Organism: Acinetobacter shaoyimingii. Proteins placed by automatic annotation (unreviewed entries).

Sub-pathway: XMP from xanthine
Step 1 of 1: xanthine phosphoribosyltransferase (EC 2.4.2.22). Genes: xpt (G8E00_13855, A0A6G8RYH2)
  XMP + diphosphate = xanthine + 5-phospho-alpha-D-ribose 1-diphosphate [RHEA:10800]

Pathway: XMP biosynthesis via salvage pathway (purine metabolism) in Acinetobacter shaoyimingii.
